EMBL GEMs Salinicoccus carnicancri Crm: Membrane Lipid Metabolism
Organism: Salinicoccus carnicancri Crm
41 reactions and 20 genes.
The model file names no subsystems; reactions are grouped by the subsystem or pathway that their identifiers have in BiGG, VMH, KEGG or MetaCyc, so a group may be only a fragment of its pathway.

reaction | equation | compartment | EC | gene rule | PMID
Acetyl-CoA C-acyltransferase (decanoyl-CoA) (r) | 3-Oxododecanoyl-CoA + CoA -> Acetyl-CoA + Decanoyl-CoA (n-C10:0CoA) | cytosol | 2.3.1.9 | WP_017549209.1 | -
Acetyl-CoA C-acetyltransferase | 2 Acetyl-CoA <-> Acetoacetyl-CoA + CoA | cytosol | 2.3.1.9 | WP_017549209.1 or WP_017549914.1 or WP_026090356.1 | -
3-hydroxyacyl-CoA dehydrogenase (acetoacetyl-CoA) | Acetoacetyl-CoA + H+ + NADH <-> (S)-3-Hydroxybutanoyl-CoA + NAD+ | cytosol | 1.1.1.35 | WP_017549142.1 or WP_017549210.1 | -
3-hydroxyacyl-CoA dehydratase (3-hydroxybutanoyl-CoA) | (S)-3-Hydroxybutanoyl-CoA <-> Crotonoyl-CoA + H2O | cytosol | 4.2.1.55 | WP_017549145.1 or WP_017549210.1 | -
Acyl-CoA dehydrogenase (butanoyl-CoA) | Butanoyl-CoA + FAD <-> Crotonoyl-CoA + FADH2 | cytosol | 1.3.99.3 | WP_017549790.1 | -
Acetyl-CoA C-acyltransferase (butanoyl-CoA) (r) | Acetyl-CoA + Butanoyl-CoA <-> 3-Oxohexanoyl-CoA + CoA | cytosol | 2.3.1.9 | WP_017549209.1 or WP_026090356.1 | -
3-hydroxyacyl-CoA dehydrogenase (3-oxohexanoyl-CoA) | 3-Oxohexanoyl-CoA + H+ + NADH <-> (S)-3-Hydroxyhexanoyl-CoA + NAD+ | cytosol | 1.1.1.35 | WP_017549142.1 or WP_017549210.1 | -
3-hydroxyacyl-CoA dehydratase (3-hydroxyhexanoyl-CoA) | (S)-3-Hydroxyhexanoyl-CoA <-> H2O + Trans-Hex-2-enoyl-CoA | cytosol | 4.2.1.74 | WP_017549141.1 or WP_017549145.1 or WP_017549210.1 | -
Acyl-CoA dehydrogenase (hexanoyl-CoA) | FAD + Hexanoyl-CoA (n-C6:0CoA) <-> FADH2 + Trans-Hex-2-enoyl-CoA | cytosol | 1.3.99.3 | WP_017549790.1 | -
Acetyl-CoA C-acyltransferase (hexanoyl-CoA) (r) | Acetyl-CoA + Hexanoyl-CoA (n-C6:0CoA) <-> 3-Oxooctanoyl-CoA + CoA | cytosol | 2.3.1.9 | WP_017549209.1 | -
3-hydroxyacyl-CoA dehydrogenase (3-oxooctanoyl-CoA) | 3-Oxooctanoyl-CoA + H+ + NADH <-> (S)-3-Hydroxyoctanoyl-CoA + NAD+ | cytosol | 1.1.1.35 | WP_017549142.1 or WP_017549210.1 | -
3-hydroxyacyl-CoA dehydratase (3-hydroxyoctanoyl-CoA) | (S)-3-Hydroxyoctanoyl-CoA <-> H2O + Trans-Oct-2-enoyl-CoA | cytosol | 4.2.1.74 | WP_017549141.1 or WP_017549145.1 or WP_017549210.1 | -
Acyl-CoA dehydrogenase (octanoyl-CoA) | FAD + Octanoyl-CoA (n-C8:0CoA) <-> FADH2 + Trans-Oct-2-enoyl-CoA | cytosol | 1.3.99.3 | WP_017549790.1 | -
Acetyl-CoA C-acyltransferase (octanoyl-CoA) (r) | Acetyl-CoA + Octanoyl-CoA (n-C8:0CoA) <-> 3-Oxodecanoyl-CoA + CoA | cytosol | 2.3.1.9 | WP_017549209.1 | -
3-hydroxyacyl-CoA dehydrogenase (3-oxodecanoyl-CoA) | 3-Oxodecanoyl-CoA + H+ + NADH <-> (S)-3-Hydroxydecanoyl-CoA + NAD+ | cytosol | 1.1.1.35 | WP_017549142.1 or WP_017549210.1 | -
3-hydroxyacyl-CoA dehydratase (3-hydroxydecanoyl-CoA) | (S)-3-Hydroxydecanoyl-CoA <-> Trans-Dec-2-enoyl-CoA + H2O | cytosol | 4.2.1.74 | WP_017549141.1 or WP_017549145.1 or WP_017549210.1 | -
Acyl-CoA dehydrogenase (decanoyl-CoA) | Decanoyl-CoA (n-C10:0CoA) + FAD <-> Trans-Dec-2-enoyl-CoA + FADH2 | cytosol | 1.3.99.3 | WP_017549790.1 | -
Acetyl-CoA C-acyltransferase (dodecanoyl-CoA) (r) | Acetyl-CoA + Dodecanoyl-CoA (n-C12:0CoA) <-> 3-Oxotetradecanoyl-CoA + CoA | cytosol | 2.3.1.9 | WP_017549209.1 | -
3-hydroxyacyl-CoA dehydrogenase (3-oxotetradecanoyl-CoA) | 3-Oxotetradecanoyl-CoA + H+ + NADH <-> (S)-3-Hydroxytetradecanoyl-CoA + NAD+ | cytosol | 1.1.1.35 | WP_017549142.1 or WP_017549210.1 | -
3-hydroxyacyl-CoA dehydratase (3-hydroxytetradecanoyl-CoA) | (S)-3-Hydroxytetradecanoyl-CoA <-> H2O + Trans-Tetradec-2-enoyl-CoA | cytosol | 4.2.1.74 | WP_017549141.1 or WP_017549145.1 or WP_017549210.1 | -
Acyl-CoA dehydrogenase (tetradecanoyl-CoA) | FAD + Tetradecanoyl-CoA (n-C14:0CoA) <-> FADH2 + Trans-Tetradec-2-enoyl-CoA | cytosol | 1.3.99.3 | WP_017549790.1 | -
3-cis-2-trans-enoyl-CoA isomerase | Tetradecenoyl-CoA (n-C14:1CoA) <-> Trans-Tetradec-2-enoyl-CoA | cytosol | 5.3.3.8 | WP_017549145.1 | -
Acetyl-CoA C-acyltransferase (tetradecanoyl-CoA) (r) | Acetyl-CoA + Tetradecanoyl-CoA (n-C14:0CoA) <-> 3-Oxohexadecanoyl-CoA + CoA | cytosol | 2.3.1.9 | WP_017549209.1 | -
3-hydroxyacyl-CoA dehydrogenase (3-oxohexadecanoyl-CoA) | 3-Oxohexadecanoyl-CoA + H+ + NADH <-> (S)-3-Hydroxyhexadecanoyl-CoA + NAD+ | cytosol | 1.1.1.35 | WP_017549142.1 or WP_017549210.1 | -
3-hydroxyacyl-CoA dehydratase (3-hydroxyhexadecanoyl-CoA) | (S)-3-Hydroxyhexadecanoyl-CoA <-> H2O + Trans-Hexadec-2-enoyl-CoA | cytosol | 4.2.1.74 | WP_017549141.1 or WP_017549145.1 or WP_017549210.1 | -
Acyl-CoA dehydrogenase (hexadecanoyl-CoA) | FAD + Palmitoyl-CoA (n-C16:0CoA) <-> FADH2 + Trans-Hexadec-2-enoyl-CoA | cytosol | 1.3.99.3 | WP_017549790.1 | -
3-cis-2-trans-enoyl-CoA isomerase | Hexadecenoyl-CoA (n-C16:1CoA) <-> Trans-Hexadec-2-enoyl-CoA | cytosol | 5.3.3.8 | WP_017549145.1 | -
Acetyl-CoA carboxylase | Acetyl-CoA + ATP + Bicarbonate -> ADP + H+ + Malonyl-CoA + Phosphate | cytosol | 6.4.1.2 | (WP_017548880.1 and WP_017549090.1 and WP_017549091.1 and WP_017549409.1) or (WP_017548880.1 and WP_017549090.1 and WP_017549091.1 and WP_026090283.1) or (WP_017549090.1 and WP_017549091.1 and WP_017549409.1 and WP_017549410.1) or (WP_017549090.1 and WP_017549091.1 and WP_017549410.1 and WP_026090283.1) | -
Malonyl-CoA-ACP transacylase | Acyl carrier protein + Malonyl-CoA <-> CoA + Malonyl-[acyl-carrier protein] | cytosol | 2.3.1.86 | WP_017548508.1 | -
Beta-ketoacyl-ACP synthase | Acetyl-ACP + H+ + Malonyl-[acyl-carrier protein] -> Acyl carrier protein + Acetoacetyl-ACP + CO2 | cytosol | 2.3.1.86 | WP_017548032.1 and WP_017548033.1 | -
Acetyl-CoA ACP transacylase | Acyl carrier protein + Acetyl-CoA <-> Acetyl-ACP + CoA | cytosol | 2.3.1.86 | WP_017548032.1 | -
Beta-ketoacyl-ACP synthase (2) | Acetyl-CoA + H+ + Malonyl-[acyl-carrier protein] -> Acetoacetyl-ACP + CO2 + CoA | cytosol | 2.3.1.180 | WP_017548032.1 and WP_017548033.1 | -
3-hydroxy-myristoyl-ACP synthesis | Dodecanoyl-ACP (n-C12:0ACP) + 2 H+ + Malonyl-[acyl-carrier protein] + NADPH -> (R)-3-Hydroxytetradecanoyl-[acyl-carrier protein] + Acyl carrier protein + CO2 + NADP+ | cytosol | - | (WP_017547482.1 and WP_017548032.1 and WP_017548033.1) or (WP_017548032.1 and WP_017548033.1 and WP_017548509.1) or (WP_017548032.1 and WP_017548033.1 and WP_017549315.1) | -
Malonyl-ACP decarboxylase | H+ + Malonyl-[acyl-carrier protein] -> Acetyl-ACP + CO2 | cytosol | 4.1.1.87 | WP_017548033.1 | -
Acyl-CoA dehydrogenase (dodecanoyl-CoA) | Dodecanoyl-CoA (n-C12:0CoA) + FAD -> Trans-Dodec-2-enoyl-CoA + FADH2 | cytosol | 1.3.99.3 | WP_017549790.1 | -
3-hydroxyacyl-CoA dehydratase (3-hydroxydodecanoyl-CoA) | (S)-3-Hydroxydodecanoyl-CoA <-> Trans-Dodec-2-enoyl-CoA + H2O | cytosol | 4.2.1.74 | WP_017549145.1 or WP_017549210.1 | -
Acyl-CoA dehydrogenase (octadecanoyl-CoA) | FAD + Stearoyl-CoA (n-C18:0CoA) <-> FADH2 + Trans-Octadec-2-enoyl-CoA | cytosol | - | WP_017549790.1 | -
3-cis-2-trans-enoyl-CoA isomerase | Octadecenoyl-CoA (n-C18:1CoA) <-> Trans-Octadec-2-enoyl-CoA | cytosol | 5.3.3.8 | WP_017549145.1 | -
3-hydroxyacyl-CoA dehydratase (3-hydroxyoctadecanoyl-CoA) | (S)-3-Hydroxyoctadecanoyl-CoA <-> H2O + Trans-Octadec-2-enoyl-CoA | cytosol | 4.2.1.134 | WP_017549145.1 | -
3-hydroxyacyl-CoA dehydrogenase (3-oxododecanoyl-CoA) | 3-Oxododecanoyl-CoA + H+ + NADH <-> (S)-3-Hydroxydodecanoyl-CoA + NAD+ | cytosol | 1.1.1.35 | WP_017549142.1 or WP_017549210.1 | -
3-hydroxyacyl-CoA dehydrogenase (3-oxooctadecanoyl-CoA), peroxisomal | 3-Oxooctadecanoyl-CoA + H+ + NADH <-> (S)-3-Hydroxyoctadecanoyl-CoA + NAD+ | cytosol | 1.1.1.35 | WP_017549142.1 | -

Genes: WP_017549209.1, WP_017549914.1, WP_026090356.1, WP_017548880.1, WP_017549090.1, WP_017549091.1, WP_017549409.1, WP_026090283.1, WP_017549410.1, WP_017549790.1, WP_017548032.1, WP_017549145.1, WP_017549210.1, WP_017549141.1, WP_017549142.1, WP_017548033.1, WP_017547482.1, WP_017548509.1, WP_017549315.1, WP_017548508.1